Pathway: Butanoate metabolism - Hydrogenophaga sp. SNF1
KEGG pathway hydr00650
Organism: Hydrogenophaga sp. SNF1 (Prokaryotes > Bacteria > Betaproteobacteria > Hydrogenophaga)
Derived from the reference map by orthology, which does not show that the pathway is active here.
Class: Metabolism > Carbohydrate metabolism

GABA (gamma-Aminobutyrate) shunt (module M00027, partly present):
Step 1: L-Glutamate => 4-Aminobutanoate. Reaction R00261. No gene is listed for this step.
Step 2: 4-Aminobutanoate <=> Succinate semialdehyde. 4-Aminobutanoate + 2-Oxoglutarate <=> Succinate semialdehyde + L-Glutamate (R01648, EC 2.6.1.19). Catalysed by 4-aminobutyrate aminotransferase: gabT (SOM08_00605).
Step 3: Succinate semialdehyde => Succinate. Succinate semialdehyde + NAD+ + H2O <=> Succinate + NADH + H+ (R00713, EC 1.2.1.16). Catalysed by succinate-semialdehyde dehydrogenase / glutarate-semialdehyde dehydrogenase: SOM08_08985, SOM08_19940, SOM08_20315. Alternatively: Succinate semialdehyde + NADP+ + H2O <=> Succinate + NADPH + H+ (R00714, EC 1.2.1.16, 1.2.1.79). Catalysed by succinate-semialdehyde dehydrogenase / glutarate-semialdehyde dehydrogenase: SOM08_08985, SOM08_19940, SOM08_20315.

Ketone body biosynthesis, acetyl-CoA => acetoacetate/3-hydroxybutyrate/acetone (module M00088, partly present):
Step 1: Acetyl-CoA <=> Acetoacetyl-CoA. 2 Acetyl-CoA <=> CoA + Acetoacetyl-CoA (R00238, EC 2.3.1.16, 2.3.1.9). Catalysed by acetyl-CoA C-acetyltransferase: SOM08_02215, bktB (SOM08_07710), SOM08_12125, SOM08_13565, SOM08_14290, SOM08_20450, SOM08_20660, SOM08_14575.
Step 2: Acetoacetyl-CoA + Acetyl-CoA => (S)-3-Hydroxy-3-methylglutaryl-CoA. Reaction R01978. No gene is listed for this step.
Step 3: (S)-3-Hydroxy-3-methylglutaryl-CoA => Acetoacetate + Acetyl-CoA. (S)-3-Hydroxy-3-methylglutaryl-CoA <=> Acetyl-CoA + Acetoacetate (R01360, EC 4.1.3.4). Catalysed by hydroxymethylglutaryl-CoA lyase: SOM08_02325.
Step 4: Acetoacetate <=> (R)-3-Hydroxybutanoate. (R)-3-Hydroxybutanoate + NAD+ <=> Acetoacetate + NADH + H+ (R01361, EC 1.1.1.30). Catalysed by 3-hydroxybutyrate dehydrogenase: SOM08_06495, SOM08_13035.
Step 5: From the product of step 3: Acetoacetate => Acetone. Reaction R01366. No gene is listed for this step.

Further reactions:
Acetoacetate <=> Acetoacetyl-CoA. Succinyl-CoA + Acetoacetate <=> Succinate + Acetoacetyl-CoA (R00410, EC 2.8.3.5). Catalysed by 3-oxoacid CoA-transferase subunit A: SOM08_08505; 3-oxoacid CoA-transferase subunit B: SOM08_08510.
Acetoacetate => Acetoacetyl-CoA. ATP + Acetoacetate + CoA <=> AMP + Diphosphate + Acetoacetyl-CoA (R01357, EC 6.2.1.16). Catalysed by acetoacetyl-CoA synthetase: SOM08_00715, SOM08_06765.
Succinate <=> Fumarate. Quinone + Succinate <=> Hydroquinone + Fumarate (R02164, EC 1.3.5.1). Catalysed by succinate dehydrogenase flavoprotein subunit: sdhA (SOM08_16030); succinate dehydrogenase iron-sulfur subunit: SOM08_16035; succinate dehydrogenase cytochrome b subunit: sdhC (SOM08_16020); succinate dehydrogenase membrane anchor subunit: sdhD (SOM08_16025).
(R)-Malate <=> Pyruvate. (R)-Malate + NAD+ <=> Pyruvate + CO2 + NADH + H+ (R00215, EC 1.1.1.83). Catalysed by tartrate dehydrogenase/decarboxylase / D-malate dehydrogenase: SOM08_12190.
Pyruvate => (S)-2-Acetolactate. (S)-2-Acetolactate + CO2 <=> 2 Pyruvate (R00226, EC 2.2.1.6). Catalysed by acetolactate synthase I/II/III large subunit: SOM08_03415, SOM08_05230, SOM08_10600, SOM08_11620, SOM08_12440, SOM08_20735; acetolactate synthase I/III small subunit: ilvN (SOM08_12445).
Diacetyl => (S)-Acetoin. Diacetyl + NADH + H+ <=> (S)-Acetoin + NAD+ (R09078, EC 1.1.1.304). Catalysed by meso-butanediol dehydrogenase / (S,S)-butanediol dehydrogenase / diacetyl reductase: SOM08_12310.
(S)-Acetoin <=> (S,S)-Butane-2,3-diol. (S,S)-Butane-2,3-diol + NAD+ <=> (S)-Acetoin + NADH + H+ (R03707, EC 1.1.1.76). Catalysed by meso-butanediol dehydrogenase / (S,S)-butanediol dehydrogenase / diacetyl reductase: SOM08_12310.
Butanoyl-CoA => Crotonoyl-CoA. Butanoyl-CoA + FAD <=> FADH2 + Crotonoyl-CoA (R01175, EC 1.3.8.1). Catalysed by butyryl-CoA dehydrogenase: SOM08_02230.
Crotonoyl-CoA <=> (S)-3-Hydroxybutanoyl-CoA. (S)-3-Hydroxybutanoyl-CoA <=> Crotonoyl-CoA + H2O (R03026, EC 4.2.1.17). Catalysed by enoyl-CoA hydratase: SOM08_17265, SOM08_17970, SOM08_20650; 3-hydroxyacyl-CoA dehydrogenase / enoyl-CoA hydratase / 3-hydroxybutyryl-CoA epimerase: SOM08_13560.
(S)-3-Hydroxybutanoyl-CoA <=> Acetoacetyl-CoA. (S)-3-Hydroxybutanoyl-CoA + NAD+ <=> Acetoacetyl-CoA + NADH + H+ (R01975, EC 1.1.1.35). Catalysed by 3-hydroxyacyl-CoA dehydrogenase / enoyl-CoA hydratase / 3-hydroxybutyryl-CoA epimerase: SOM08_13560; 3-hydroxyacyl-CoA dehydrogenase: SOM08_14570, SOM08_18105.
(S)-3-Hydroxybutanoyl-CoA <=> Acetoacetyl-CoA. (S)-3-Hydroxybutanoyl-CoA + NADP+ <=> Acetoacetyl-CoA + NADPH + H+ (R01976, EC 1.1.1.157). Catalysed by 3-hydroxybutyryl-CoA dehydrogenase: SOM08_06485, SOM08_13790, SOM08_18285, SOM08_20645.
(S)-3-Hydroxybutanoyl-CoA <=> (R)-3-Hydroxybutanoyl-CoA (R03276, EC 5.1.2.3). Catalysed by 3-hydroxyacyl-CoA dehydrogenase / enoyl-CoA hydratase / 3-hydroxybutyryl-CoA epimerase: SOM08_13560.
(R)-3-Hydroxybutanoyl-CoA <=> Acetoacetyl-CoA. (R)-3-Hydroxybutanoyl-CoA + NADP+ <=> Acetoacetyl-CoA + NADPH + H+ (R01977, EC 1.1.1.36). Catalysed by acetoacetyl-CoA reductase: phbB (SOM08_08580), phbB (SOM08_12130).
(R)-3-Hydroxybutanoyl-CoA <=> Poly-beta-hydroxybutyrate. n (R)-3-Hydroxybutanoyl-CoA <=> Poly-beta-hydroxybutyrate + n CoA (R04254, EC 2.3.1.304). Catalysed by poly[(R)-3-hydroxyalkanoate] polymerase subunit PhaC: SOM08_03300, SOM08_08545, phaC (SOM08_12120).
Poly-beta-hydroxybutyrate <=> (R)-3-((R)-3-Hydroxybutanoyloxy)butanoate. Poly-beta-hydroxybutyrate + H2O <=> Poly[(R)-3-hydroxybutanoate]x + (R)-3-((R)-3-Hydroxybutanoyloxy)butanoate (R05118, EC 3.1.1.75). Catalysed by poly(3-hydroxybutyrate) depolymerase: phaZ (SOM08_11855).
4-Hydroxybutanoic acid <=> Succinate semialdehyde. 4-Hydroxybutanoic acid + NAD+ <=> Succinate semialdehyde + NADH + H+ (R01644, EC 1.1.1.61). Catalysed by 4-hydroxybutyrate dehydrogenase: SOM08_14685.
Vinylacetyl-CoA <=> Crotonoyl-CoA (R03031, EC 5.3.3.3). Catalysed by 4-hydroxybutyryl-CoA dehydratase / vinylacetyl-CoA-Delta-isomerase: SOM08_13265.
4-Hydroxybutyryl-CoA <=> Crotonoyl-CoA. 4-Hydroxybutyryl-CoA <=> Crotonoyl-CoA + H2O (R10782, EC 4.2.1.120). Catalysed by 4-hydroxybutyryl-CoA dehydratase / vinylacetyl-CoA-Delta-isomerase: SOM08_13265.
meso-2,3-Butanediol <=> (R)-Acetoin. meso-2,3-Butanediol + NAD+ <=> (R)-Acetoin + NADH + H+ (R10505, EC 1.1.1.-). Catalysed by meso-butanediol dehydrogenase / (S,S)-butanediol dehydrogenase / diacetyl reductase: SOM08_12310.
